Pathway: Terpenoid backbone biosynthesis - Plasmodium falciparum 3D7
KEGG pathway pfa00900
Organism: Plasmodium falciparum 3D7 (Eukaryotes > Protists > Alveolates > Apicomplexans)
Genes are placed on KEGG's reference pathway by orthology. The organism may not use every step.
Class: Metabolism > Metabolism of terpenoids and polyketides

Terpenoids, also known as isoprenoids, are a large class of natural products consisting of isoprene (C5) units. There are two biosynthetic pathways, the mevalonate pathway and the non-mevalonate pathway or the MEP/DOXP pathway, for the terpenoid building blocks: isopentenyl diphosphate (IPP) and dimethylallyl diphosphate (DMAPP). The action of prenyltransferases then generates higher-order building blocks: geranyl diphosphate (GPP), farsenyl diphosphate (FPP), and geranylgeranyl diphosphate (GGPP), which are the precursors of monoterpenoids (C10), sesquiterpenoids (C15), and diterpenoids (C20), respectively. Condensation of these building blocks gives rise to the precursors of sterols (C30) and carotenoids (C40). The MEP/DOXP pathway is absent in higher animals and fungi, but in green plants the MEP/DOXP and mevalonate pathways co-exist in separate cellular compartments. The MEP/DOXP pathway, operating in the plastids, is responsible for the formation of essential oil monoterpenes and linalyl acetate, some sesquiterpenes, diterpenes, and carotenoids and phytol. The mevalonate pathway, operating in the cytosol, gives rise to triterpenes, sterols, and most sesquiterpenes.

C5 isoprenoid biosynthesis, non-mevalonate pathway (module M00096, partly present):
1. D-Glyceraldehyde 3-phosphate + Pyruvate <=> 1-Deoxy-D-xylulose 5-phosphate. Pyruvate + D-Glyceraldehyde 3-phosphate <=> 1-Deoxy-D-xylulose 5-phosphate + CO2 (R05636, EC 2.2.1.7). Catalysed by 1-deoxy-D-xylulose-5-phosphate synthase: PF3D7_1337200.
2. 1-Deoxy-D-xylulose 5-phosphate => 2-C-Methyl-D-erythritol 4-phosphate. 2-C-Methyl-D-erythritol 4-phosphate + NADP+ <=> 1-Deoxy-D-xylulose 5-phosphate + NADPH + H+ (R05688, EC 1.1.1.267). Catalysed by 1-deoxy-D-xylulose-5-phosphate reductoisomerase: PF3D7_1467300.
3. 2-C-Methyl-D-erythritol 4-phosphate => 4-(Cytidine 5'-diphospho)-2-C-methyl-D-erythritol. Reaction R05633. No gene is listed for this step.
4. 4-(Cytidine 5'-diphospho)-2-C-methyl-D-erythritol => 2-Phospho-4-(cytidine 5'-diphospho)-2-C-methyl-D-erythritol. 4-(Cytidine 5'-diphospho)-2-C-methyl-D-erythritol + ATP <=> 2-Phospho-4-(cytidine 5'-diphospho)-2-C-methyl-D-erythritol + ADP (R05634, EC 2.7.1.148). Catalysed by 4-diphosphocytidyl-2-C-methyl-D-erythritol kinase: PF3D7_0503100.
5. 2-Phospho-4-(cytidine 5'-diphospho)-2-C-methyl-D-erythritol => 2-C-Methyl-D-erythritol 2,4-cyclodiphosphate. 2-Phospho-4-(cytidine 5'-diphospho)-2-C-methyl-D-erythritol <=> 2-C-Methyl-D-erythritol 2,4-cyclodiphosphate + CMP (R05637, EC 4.6.1.12). Catalysed by 2-C-methyl-D-erythritol 2,4-cyclodiphosphate synthase: PF3D7_0209300.
6. 2-C-Methyl-D-erythritol 2,4-cyclodiphosphate => 1-Hydroxy-2-methyl-2-butenyl 4-diphosphate. 2-C-Methyl-D-erythritol 2,4-cyclodiphosphate + 2 Reduced ferredoxin <=> 1-Hydroxy-2-methyl-2-butenyl 4-diphosphate + H2O + 2 Oxidized ferredoxin (R08689, EC 1.17.7.1). Catalysed by (E)-4-hydroxy-3-methylbut-2-enyl-diphosphate synthase: PF3D7_1022800. Alternatively: 1-Hydroxy-2-methyl-2-butenyl 4-diphosphate + H2O + Oxidized flavodoxin <=> 2-C-Methyl-D-erythritol 2,4-cyclodiphosphate + Reduced flavodoxin (R10859, EC 1.17.7.3). Catalysed by (E)-4-hydroxy-3-methylbut-2-enyl-diphosphate synthase: PF3D7_1022800.
7. 1-Hydroxy-2-methyl-2-butenyl 4-diphosphate => Isopentenyl diphosphate. 1-Hydroxy-2-methyl-2-butenyl 4-diphosphate + 2 Reduced ferredoxin + 2 H+ <=> Isopentenyl diphosphate + 2 Oxidized ferredoxin + H2O (R05884, EC 1.17.7.4). Catalysed by 4-hydroxy-3-methylbut-2-en-1-yl diphosphate reductase: PF3D7_0104400.
8. Isopentenyl diphosphate <=> Dimethylallyl diphosphate. Reaction R01123. No gene is listed for this step.

Further reactions:
* Acetyl-CoA <=> Acetoacetyl-CoA. 2 Acetyl-CoA <=> CoA + Acetoacetyl-CoA (R00238, EC 2.3.1.9). Catalysed by acetyl-CoA C-acetyltransferase: PF3D7_1450900.
* Dimethylallyl diphosphate + Isopentenyl diphosphate => Geranyl diphosphate. Dimethylallyl diphosphate + Isopentenyl diphosphate <=> Diphosphate + Geranyl diphosphate (R01658, EC 2.5.1.1). Catalysed by farnesyl diphosphate synthase: PF3D7_1128400.
* Geranyl diphosphate + Isopentenyl diphosphate => trans,trans-Farnesyl diphosphate. Geranyl diphosphate + Isopentenyl diphosphate <=> Diphosphate + trans,trans-Farnesyl diphosphate (R02003, EC 2.5.1.10). Catalysed by farnesyl diphosphate synthase: PF3D7_1128400.
* 1-Hydroxy-2-methyl-2-butenyl 4-diphosphate => Dimethylallyl diphosphate. Dimethylallyl diphosphate + 2 Oxidized ferredoxin + H2O <=> 1-Hydroxy-2-methyl-2-butenyl 4-diphosphate + 2 Reduced ferredoxin + 2 H+ (R08210, EC 1.17.7.4). Catalysed by 4-hydroxy-3-methylbut-2-en-1-yl diphosphate reductase: PF3D7_0104400.
* trans,trans-Farnesyl diphosphate => ditrans,polycis-Polyprenyl diphosphate. trans,trans-Farnesyl diphosphate + n Isopentenyl diphosphate <=> ditrans,polycis-Polyprenyl diphosphate + n Diphosphate (R05556, EC 2.5.1.87). Catalysed by ditrans,polycis-polyprenyl diphosphate synthase: PF3D7_0826400.
* trans,trans-Farnesyl diphosphate => S-Farnesyl protein. trans,trans-Farnesyl diphosphate + Protein-cysteine <=> S-Farnesyl protein + Diphosphate (R09844, EC 2.5.1.58). Catalysed by protein farnesyltransferase subunit beta: PF3D7_1147500.

Compounds on the reference map, across all species:
Pyruvate; Acetyl-CoA; D-Glyceraldehyde 3-phosphate; Isopentenyl diphosphate; Dimethylallyl diphosphate; Acetoacetyl-CoA; Geranyl diphosphate; Geranylgeranyl diphosphate; (S)-3-Hydroxy-3-methylglutaryl-CoA; (R)-Mevalonate; trans,trans-Farnesyl diphosphate; (R)-5-Phosphomevalonate; (2E,6E)-Farnesol; (R)-5-Diphosphomevalonate; all-trans-Hexaprenyl diphosphate; cis-1,4-Polyisoprene; 2-trans,6-trans-Farnesal; all-trans-Nonaprenyl diphosphate; all-trans-Octaprenyl diphosphate; all-trans-Heptaprenyl diphosphate; Protein C-terminal S-farnesyl-L-cysteine; di-trans,poly-cis-Undecaprenyl diphosphate; Protein C-terminal S-farnesyl-L-cysteine methyl ester; Phytyl diphosphate; ditrans,polycis-Polyprenyl diphosphate; Polyprenol; 2-C-Methyl-D-erythritol 4-phosphate; 4-(Cytidine 5'-diphospho)-2-C-methyl-D-erythritol; 2-Phospho-4-(cytidine 5'-diphospho)-2-C-methyl-D-erythritol; 1-Deoxy-D-xylulose 5-phosphate; 2-C-Methyl-D-erythritol 2,4-cyclodiphosphate; 1-Hydroxy-2-methyl-2-butenyl 4-diphosphate; Isoprene; 2-cis,6-trans-Farnesyl diphosphate; all-trans-Decaprenyl diphosphate; trans,octacis-Decaprenyl diphosphate; Farnesylcysteine; 2-cis,6-cis-Farnesyl diphosphate; tritrans,heptacis-Undecaprenyl diphosphate; trans,polycis-Polyprenyl diphosphate; S-Farnesyl protein; trans,trans-Farnesyl phosphate; Isopentenyl phosphate; (R)-Mevalonate 3-phosphate; (R)-Mevalonate 3,5-bisphosphate; trans-Anhydromevalonate 5-phosphate

Related pathways:
* Glycolysis / Gluconeogenesis; Cysteine and methionine metabolism; N-Glycan biosynthesis

References:
* Lange BM and Ghassemian M. Genome organization in Arabidopsis thaliana: a survey for genes involved in isoprenoid and chlorophyll metabolism. Plant Mol Biol 51:925-48 (2003) doi:10.1023/A:1023005504702
* Saiki R et al. Characterization of solanesyl and decaprenyl diphosphate synthases in mice and humans. FEBS J 272:5606-22 (2005) doi:10.1111/j.1742-4658.2005.04956.x
* Sato M et al. The yeast RER2 gene, identified by endoplasmic reticulum protein localization mutations, encodes cis-prenyltransferase, a key enzyme in dolichol synthesis. Mol Cell Biol 19:471-83 (1999) PMID:9858571
* Vannice JC et al. Identification in Haloferax volcanii of phosphomevalonate decarboxylase and isopentenyl phosphate kinase as catalysts of the terminal enzyme reactions in an  archaeal alternate mevalonate pathway. J Bacteriol 196:1055-63 (2014) doi:10.1128/JB.01230-13
